Organism: Arabidopsis thaliana
Source: MapMan bin assignment (MapMan store resource 532)

Genes assigned to this bin (1):
- TPP2 (tripeptidyl peptidase ii)

MapMan bin: Protein homeostasis > proteolysis > serine-type peptidase activities > S8-class protease (subtilisin) families > protease (SBT6.2)
Identifier: 19.4.2.1.7
Parent bin: Protein homeostasis > proteolysis > serine-type peptidase activities > S8-class protease (subtilisin) families
